IMP biosynthesis via de novo pathway in Penicillium oxalicum 114-2

Class: Purine metabolism. Proteins placed by automatic annotation (unreviewed entries).

Sub-pathway: 5-amino-1-(5-phospho-D-ribosyl)imidazole from N(2)-formyl-N(1)-(5-phospho-D-ribosyl)glycinamide
Step 1 of 2: phosphoribosylformylglycinamidine synthase (EC 6.3.5.3). Genes: PDE_09879 (S7ZW18)
  N(2)-formyl-N(1)-(5-phospho-beta-D-ribosyl)glycinamide + L-glutamine + ATP + H2O = 2-formamido-N(1)-(5-O-phospho-beta-D-ribosyl)acetamidine + L-glutamate + ADP + phosphate + H(+) [RHEA:17129]
Step 2 of 2: phosphoribosylformylglycinamidine cyclo-ligase (EC 6.3.3.1); phosphoribosylamine--glycine ligase (EC 6.3.4.13). Genes: PDE_01093 (S8AWA2)
  2-formamido-N(1)-(5-O-phospho-beta-D-ribosyl)acetamidine + ATP = 5-amino-1-(5-phospho-beta-D-ribosyl)imidazole + ADP + phosphate + H(+) [RHEA:23032]
  5-phospho-beta-D-ribosylamine + glycine + ATP = N(1)-(5-phospho-beta-D-ribosyl)glycinamide + ADP + phosphate + H(+) [RHEA:17453]

Sub-pathway: 5-amino-1-(5-phospho-D-ribosyl)imidazole-4-carboxylate from 5-amino-1-(5-phospho-D-ribosyl)imidazole (carboxylase route)
Step 1 of 1: phosphoribosylaminoimidazole carboxylase (EC 4.1.1.21). Genes: PDE_08602 (S7ZSE8)
  5-amino-1-(5-phospho-D-ribosyl)imidazole-4-carboxylate + H(+) = 5-amino-1-(5-phospho-beta-D-ribosyl)imidazole + CO2 [RHEA:10792]

Sub-pathway: 5-amino-1-(5-phospho-D-ribosyl)imidazole-4-carboxamide from 5-amino-1-(5-phospho-D-ribosyl)imidazole-4-carboxylate
Step 2 of 2: adenylosuccinate lyase (EC 4.3.2.2). Genes: PDE_03189 (S8AQK2)
  (2S)-2-[5-amino-1-(5-phospho-beta-D-ribosyl)imidazole-4-carboxamido]succinate = 5-amino-1-(5-phospho-beta-D-ribosyl)imidazole-4-carboxamide + fumarate [RHEA:23920]
  N(6)-(1,2-dicarboxyethyl)-AMP = fumarate + AMP [RHEA:16853]

Sub-pathway: IMP from 5-formamido-1-(5-phospho-D-ribosyl)imidazole-4-carboxamide
Step 1 of 1: IMP cyclohydrolase (EC 3.5.4.10); phosphoribosylaminoimidazolecarboxamide formyltransferase (EC 2.1.2.3). Genes: PDE_03701 (S7ZDL9)
  IMP + H2O = 5-formamido-1-(5-phospho-D-ribosyl)imidazole-4-carboxamide [RHEA:18445]
  (6R)-10-formyltetrahydrofolate + 5-amino-1-(5-phospho-beta-D-ribosyl)imidazole-4-carboxamide = 5-formamido-1-(5-phospho-D-ribosyl)imidazole-4-carboxamide + (6S)-5,6,7,8-tetrahydrofolate [RHEA:22192]

Sub-pathway: N(1)-(5-phospho-D-ribosyl)glycinamide from 5-phospho-alpha-D-ribose 1-diphosphate
Step 1 of 2: amidophosphoribosyltransferase (EC 2.4.2.14). Genes: PDE_03503 (S8B2B3)
  5-phospho-beta-D-ribosylamine + L-glutamate + diphosphate = 5-phospho-alpha-D-ribose 1-diphosphate + L-glutamine + H2O [RHEA:14905]

Not placed at a step:
Other members. Genes: PDE_01608 (S7Z7V4)
